MapMan bin: Protein homeostasis > ubiquitin-proteasome system > ubiquitin-fold protein conjugation > RUB/NEDD8 conjugation (neddylation) > RUB activating E1 heterodimer > small component AXR1/AXL
Species: Oryza sativa Japonica Group
Database: MapMan bin assignment (MapMan store resource 541)
Identifier: 19.2.2.3.2.2
Parent bin: Protein homeostasis > ubiquitin-proteasome system > ubiquitin-fold protein conjugation > RUB/NEDD8 conjugation (neddylation) > RUB activating E1 heterodimer

Genes assigned to this bin (1):
- LOC4334591 (NEDD8-activating enzyme E1 regulatory subunit AXR1)
